Pyridoxal 5'-phosphate biosynthesis in Streptomyces pacificus

Class: Cofactor biosynthesis. Proteins placed by automatic annotation (unreviewed entries).

Member: pyridoxal 5'-phosphate synthase (glutamine hydrolyzing) (EC 4.3.3.6). Genes: pdxS (SCWH03_48570, A0A6A0B1Q4)
  aldehydo-D-ribose 5-phosphate + D-glyceraldehyde 3-phosphate + L-glutamine = pyridoxal 5'-phosphate + L-glutamate + phosphate + 3 H2O + H(+) [RHEA:31507]
Member: pyridoxal 5'-phosphate synthase (glutamine hydrolyzing) (EC 4.3.3.6); glutaminase (EC 3.5.1.2). Genes: pdxT (SCWH03_48560, A0A6A0B2S3)
  aldehydo-D-ribose 5-phosphate + D-glyceraldehyde 3-phosphate + L-glutamine = pyridoxal 5'-phosphate + L-glutamate + phosphate + 3 H2O + H(+) [RHEA:31507]
  L-glutamine + H2O = L-glutamate + NH4(+) [RHEA:15889]
